Organism: Selaginella moellendorffii. Proteins placed by automatic annotation (unreviewed entries).

Member: deoxyhypusine monooxygenase (EC 1.14.99.29). Genes: SELMODRAFT_123780 (D8SSM9), SELMODRAFT_269431 (D8SZC6)
  [eIF5A protein]-deoxyhypusine + AH2 + O2 = [eIF5A protein]-hypusine + A + H2O [RHEA:14101]

Pathway: eIF5A hypusination (protein modification) in Selaginella moellendorffii.
